Pathway: Naphthalene degradation - Micromonospora profundi
KEGG pathway mprn00626
Organism: Micromonospora profundi (Prokaryotes > Bacteria > Actinomycetota > Micromonospora)
Projected from a reference pathway through KEGG orthologs, so not all of it need apply to this organism.
Only part of this genome's gene assignments is listed here.
Class: Metabolism > Xenobiotics biodegradation and metabolism

## Reactions
  1-Hydroxymethylnaphthalene => 1-Naphthaldehyde. 1-Hydroxymethylnaphthalene + NAD+ <=> 1-Naphthaldehyde + NADH + H+ (R06917, EC 1.1.1.1). Catalysed by S-(hydroxymethyl)glutathione dehydrogenase / alcohol dehydrogenase: Q3V37_26950; acetaldehyde dehydrogenase / alcohol dehydrogenase: adhE (Q3V37_25605); alcohol dehydrogenase, propanol-preferring: Q3V37_28210.
  (2-Naphthyl)methanol => 2-Naphthaldehyde. (2-Naphthyl)methanol + NAD+ <=> 2-Naphthaldehyde + NADH + H+ (R06927, EC 1.1.1.1). Catalysed by S-(hydroxymethyl)glutathione dehydrogenase / alcohol dehydrogenase: Q3V37_26950; acetaldehyde dehydrogenase / alcohol dehydrogenase: adhE; alcohol dehydrogenase, propanol-preferring: Q3V37_28210.
